(S)-allantoin degradation in Drosophila simulans

Class: Nitrogen metabolism. Proteins placed by automatic annotation (unreviewed entries).

Other members. Genes: Dsim\GD17391 (Dsim_GD17391, B4R6Y4)
